leucopelargonidin and leucocyanidin biosynthesis

Organism: Zea mays CML228
Source: MaizeGDB_E2P2_CML228 E2P2 pathway table (computationally predicted pathway/genome database)

Reaction steps:
1. (+)-dihydrokaempferol + NADPH + dioxygen => (+)-taxifolin + NADP+ + H2O (EC 1.14.13.21; RXN-525)
   no enzyme is linked to this step in the database
2. (2S)-eriodictyol + dioxygen + 2-oxoglutarate => (+)-taxifolin + CO2 + succinate (EC 1.14.11.9; RXN-7775)
   enzyme: flavanone 3-dioxygenase, encoded by Zm00022ab001850, Zm00022ab021750, Zm00022ab039570, Zm00022ab042050, Zm00022ab052250, Zm00022ab067450, Zm00022ab067460, Zm00022ab067760, Zm00022ab069210, Zm00022ab073540, Zm00022ab177730, Zm00022ab203380, Zm00022ab438540
3. (+)-taxifolin + NADPH + 2 H+ => (2R,3S,4S)-leucocyanidin + NADP+ (EC 1.1.1.219; RXN-600)
   enzyme: dihydroflavanol 4-reductase, encoded by Zm00022ab038700, Zm00022ab159500, Zm00022ab160590, Zm00022ab177620, Zm00022ab193690, Zm00022ab228690, Zm00022ab275540, Zm00022ab365100, Zm00022ab393840
   follows step 1
4. (+)-dihydrokaempferol + NADPH + H+ => (2R,3S,4S)-leucopelargonidin + NADP+ (EC 1.1.1.219; DIHYDROKAEMPFEROL-4-REDUCTASE-RXN)
   no enzyme is linked to this step in the database

Genes (22): Zm00022ab001850, Zm00022ab021750, Zm00022ab039570, Zm00022ab042050, Zm00022ab052250, Zm00022ab067450, Zm00022ab067460, Zm00022ab067760, Zm00022ab069210, Zm00022ab073540, Zm00022ab177730, Zm00022ab203380, Zm00022ab438540, Zm00022ab038700, Zm00022ab159500, Zm00022ab160590, Zm00022ab177620, Zm00022ab193690, Zm00022ab228690, Zm00022ab275540, Zm00022ab365100, Zm00022ab393840

Identifier: PWY1F-823
Pathway class: Leucoanthocyanidin (flavan-3,4-diols) Biosynthesis
Linked pathways: proanthocyanidins biosynthesis from flavanols -> anthocyanin biosynthesis; (2R,3S,4S)-leucocyanidin -> proanthocyanidins biosynthesis from flavanols -> anthocyanin biosynthesis; (2R,3S,4S)-leucopelargonidin -> proanthocyanidins biosynthesis from flavanols -> anthocyanin biosynthesis; (+)-dihydrokaempferol -> flavonoid biosynthesis; (2S)-naringenin -> flavonoid biosynthesis
Evidence in the reference record: experimental
References: PMID 12828368, 12435592, 15720617, 11402179, 11287230, 10504566, 10536025, 8223617, 8685272, 11030432

Summary (from the reference record of this pathway):
General background: Leucoanthocyanidins such as leucopelargonidin and leucocyanidin are colorless intermediates in the biosynthetic course to build up the corresponding colored anthocyanins (anthocyanin biosynthesis) [PMID 12828368]. Leucoanthocyanidins are compounds at a branch-point embedded in that metabolic sequence. They either can be oxidized to form anthocyanins or can be reduced to serve as precursors for catechins and proanthocyanins (proanthocyanidins biosynthesis from flavanols) [PMID 12435592] [PMID 15720617]. As such leucoanthocyanidins represent an important regulatory point to feed a range of flavonoid subclasses of diverse biological properties [PMID 11402179]. Flavonoids are extensively modified by a number of reactions such as hydroxylation, methylation, glycosylation and acylation. The hydroxylation of the flavonoid B-ring at the 3',4' or 5' position leads to a variety of flavonoids contributing to different colors of flowers and seeds [PMID 11287230]. The monohydroxylated leucopelargonidin and the dihydroxylated leucocyanidin give rise to anthocyanins adding red/pink colors to a broad variety of plants, including Arabidopsis thaliana [PMID 10504566] [PMID 10536025]. About the pathway: Leucopelargonidin and leucocyanidin derive from dihydrokaempferol and dihydroquercetin, respectively which, in turn are either formed by a Fe2+/oxoglutarate-dependent hydroxylation of naringenin to generate dihydrokaempferol and eriodictyol to make dihydroquercetin [PMID 8223617] [PMID 8685272] or a cytochrome P450-dependent monooxygenase (flavonoid 3'hydroxylase) which hydroxylates dihydrokaempferol to form dihydroquercetin [PMID 11030432]. The discernible step in the biosynthetic route towards leucoanthocyanidins is the stereospecific reduction of (2R,3R)-dihydroflavonols carried out by dihydroflavonol 4-reductase. The enzyme exhibits a pronounced substrate specificity which determines a visible pattern of anthocyanins, catechins and proanthocyanidins indicative for certain species [PMID 12435592]. The lack of the B-ring modifying enzyme flavonoid 3',5'-hydroxylase catalyzing the formation of 3',4',5'-pentahydroxylated compounds and derivatives thereof (e.g. dihydromyricetin) in Arabidopsis [PMID 10536025] prevents the biosynthesis of the glucosylated anthocyanidins delphinidin, petunidin and malvidin, contributing to the blue/violet colors in plants (compare leucodelphinidin biosynthesis).
